# Protein translocation > endoplasmic reticulum > co-translational insertion system > accessory component Sec62

Organism: Vaccinium macrocarpon
Source: MapMan bin assignment (PLAZA 5.0)

Genes assigned to this bin (1):
- vmacro04153

Identifier: 23.3.1.4
Parent bin: Protein translocation > endoplasmic reticulum > co-translational insertion system
